guanosine ribonucleotides de novo biosynthesis

Organism: Musa balbisiana
Source: MbalbisianaCyc enzyme list, placed on PMN pathways by enzyme name (computationally predicted pathway/genome database)

Reactions in order:
1. IMP + H2O + NAD+ <=> XMP + NADH + H+ (EC 1.1.1.205; IMP-DEHYDROG-RXN)
   enzyme: inosine 5'-monophosphate dehydrogenase, encoded by ITC1587_BCHR5_G13644, ITC1587_BCHRUN_RANDOM_G39586, ITC1587_BCHR11_G34111, ITC1587_BCHR8_G22595
2. XMP + H2O + L-glutamine + ATP => 2 H+ + L-glutamate + GMP + diphosphate + AMP (EC 6.3.5.2; GMP-SYN-GLUT-RXN)
   enzyme: xanthosine-5'-phosphate:L-glutamine amido-ligase (AMP-forming), encoded by ITC1587_BCHR3_G06605
3. ATP + GMP <=> ADP + GDP (EC 2.7.4.8; GUANYL-KIN-RXN)
   enzyme: guanylate kinase, encoded by ITC1587_BCHR6_G15540, ITC1587_BCHRUN_RANDOM_G35472, ITC1587_BCHR6_G17440, ITC1587_BCHR9_G25509
4. ATP + GDP => ADP + GTP (EC 2.7.4.6; GDPKIN-RXN)
   no enzyme is linked to this step in the database

Genes (9): ITC1587_BCHR5_G13644, ITC1587_BCHRUN_RANDOM_G39586, ITC1587_BCHR11_G34111, ITC1587_BCHR8_G22595, ITC1587_BCHR3_G06605, ITC1587_BCHR6_G15540, ITC1587_BCHRUN_RANDOM_G35472, ITC1587_BCHR6_G17440, ITC1587_BCHR9_G25509

Identifier: PWY-7221
Pathway class: Purine Riboucleotide De Novo Biosynthesis
Part of: superpathway of purine nucleotides de novo biosynthesis I; superpathway of guanosine nucleotides de novo biosynthesis I
Linked pathways: IMP -> Inosine-5'-phosphate Biosynthesis; GDP -> guanosine deoxyribonucleotides de novo biosynthesis I; GTP -> guanosine deoxyribonucleotides de novo biosynthesis II
Evidence in the reference record: experimental

Summary (from the reference record of this pathway):
The first purine nucleotide that is synthesized de novo is IMP. IMP is converted to XMP by the enzyme inosine 5'-monophosphate dehydrogenase, and the latter is converted to the first guanosine nucleotide, GMP, by the action of GMP synthetase, an enzyme that can use either glutamine or ammonia as substrate. GMP is phosphorylated to GDP and subsequently to GTP by the enzymes guanylate kinase and nucleoside diphosphate kinase, respectively. In bacterial systems genetic studies indicate that the majority of de novo purine biosynthetic genes are unlinked but may act as a single unit of regulation controlled by the `purR' repressor protein [PMID 2404765].
